Ether lipid biosynthesis in Dromaius novaehollandiae

Class: Glycerolipid metabolism. Proteins placed by automatic annotation (unreviewed entries).

Member: alkylglycerone-phosphate synthase (EC 2.5.1.26). Genes: AGPS (A0A8C4KPU3)
  a long chain fatty alcohol + a 1-acylglycerone 3-phosphate = a 1-O-alkylglycerone 3-phosphate + a long-chain fatty acid + H(+) [RHEA:36171]
  1-hexadecanoylglycerone 3-phosphate + hexadecan-1-ol = 1-O-hexadecylglycerone 3-phosphate + hexadecanoate + H(+) [RHEA:40659]
  1-hexadecanoylglycerone 3-phosphate + a long-chain fatty acid = a 1-acylglycerone 3-phosphate + hexadecanoate [RHEA:40727]
Member: alkylglycerone-phosphate synthase (EC 2.5.1.26). Genes: AGPS (A0A8C4KIP5)
  a long chain fatty alcohol + a 1-acylglycerone 3-phosphate = a 1-O-alkylglycerone 3-phosphate + a long-chain fatty acid + H(+) [RHEA:36171]
  1-hexadecanoylglycerone 3-phosphate + a long-chain fatty acid = a 1-acylglycerone 3-phosphate + hexadecanoate [RHEA:40727]
  1-hexadecanoylglycerone 3-phosphate + hexadecan-1-ol = 1-O-hexadecylglycerone 3-phosphate + hexadecanoate + H(+) [RHEA:40659]
